N(7)-methylguanine-tRNA biosynthesis in Lysinibacillus telephonicus

Class: tRNA modification. Proteins placed by automatic annotation (unreviewed entries).

Member: tRNA (guanine(46)-N(7))-methyltransferase (EC 2.1.1.33). Genes: trmB (EKG35_08870, A0A3S0J3I9)
  guanosine(46) in tRNA + S-adenosyl-L-methionine = N(7)-methylguanosine(46) in tRNA + S-adenosyl-L-homocysteine [RHEA:42708]
